methyl indole-3-acetate interconversion

Organism: Oryza punctata
Source: OpunctataCyc enzyme list, placed on PMN pathways by enzyme name (computationally predicted pathway/genome database)

Reaction steps:
1. S-adenosyl-L-methionine + (indol-3-yl)acetate => methyl (indol-3-yl)acetate + S-adenosyl-L-homocysteine (EC 2.1.1.278; RXN-9825)
   enzyme: indole-3-acetate carboxyl methyltransferase, encoded by OPUNC04G26160, OPUNC04G26250
   follows step 2
2. methyl (indol-3-yl)acetate + H2O => H+ + (indol-3-yl)acetate + methanol (EC 3.1.1.1; RXN-10711)
   no enzyme is linked to this step in the database

Genes (2): OPUNC04G26160, OPUNC04G26250

Identifier: PWY-6303
Synonyms: MeIAA interconversion; Methyl IAA biosynthesis
Pathway class: Auxin Biosynthesis; Metabolite Interconversion
Linked pathways: (indol-3-yl)acetate -> indole-3-acetate biosynthesis II
Evidence in the reference record: experimental
References: PMID 16169896, 18467465

Summary (from the reference record of this pathway):
Indole-3-acetic acid (IAA) is an abundant form of the potent phytohormone auxin. It affects many aspects of plant growth and development and also participates in responses to biotic and abiotic stimuli [PMID 15749753, 18541211]. IAA can be conjugated to a number of small molecules, including sugars and amino acids and it can be modified with additional functional groups, including a methyl group. All of these additions, including methylation, can affect the biological activity and biochemical properties of this important hormone [PMID 15749753]. The biological relevance of methyl IAA (MeIAA) is still under investigation. The addition of a methyl group to IAA converts it from an acid to a nonpolar compound and should enable it to cross membranes more easily. [PMID 18467465]. Some experiments suggest that MeIAA is an inactive form of IAA [PMID 18467465]. On the other hand, several studies have shown that the exogenous application of MeIAA can cause auxin-like phenotypic changes in plants, and, in some cases, the phenotypes are even stronger than when IAA is applied directly [PMID 16169896, 17926040]. Therefore, if MeIAA is inactive, this suggests that plants must have adequate levels of MeIAA methylesterase activity to convert exogenously applied MeIAA to IAA. Endogenous MeIAA, like methyl salicylate [PMID 17916738], may be a transport form of the hormone that is moved from its site of production to a site of auxin activity and then transformed into active IAA by methylesterases [PMID 18467465]. MeIAA is difficult to detect in plants [PMID 16169896, 18467465], and this compound only accumulates at very low levels in Arabidopsis [PMID 18367217] however it has been observed in a number of plant species (catalogued in KNApSAcK). In addition, the phenotypic effects caused by changes the levels of IAMT or MES activity in plants argue that this pathway is important for normal plant growth and development [PMID 16169896, 18467465]. Additional work will be needed to clarify the biological role of MeIAA and to identify the taxonomic distribution of this pathway that can reversibly methylate an important regulator of plant growth, development, and environmental response. Please note: Neither MeIAA nor MeIAA methylesterase activity have been experimentally verified in Populus trichocarpa or Picea glauca even though both have active IAA methyltransferases [PMID 17499822, 19369216]. However, it seems likely that the back reaction occurs. Notably, Populus trichocarpa and other Picea species do have predicted proteins with high similarity to the MeIAA methylesterase from Arabidopsis.
